Reactions with no subsystem in Photobacterium phosphoreum (part 1 of 3)
Subsystem of Photobacterium_phosphoreum_S39_bc34_testmultiplegenomes (TheMEMOLab/SalmonMicrobialGenomeAtlas_SMGA), a genome-scale metabolic model of Photobacterium phosphoreum. It holds 324 reactions and 263 genes.

- 2 H+ + Hydrogen peroxide + 2 Ferrocytochrome c-553 <=> 2 H2O + 2 Ferricytochrome c-553 in the cytosol. ferrocytochrome c hydrogen peroxide oxidoreductase (EC 1.11.1.5), encoded by Photobacterium_phosphoreum_S39_bc34__testmultiplegenomes.RAST.CDS.3695.
- 4 H+ + O2 + 4 Ferrocytochrome c-553 => 2 H2O + 4 Ferricytochrome c-553 in the cytosol. Ferrocytochrome c oxygen oxidoreductase (EC 1.7.2.1, 1.9.3.1), encoded by Photobacterium_phosphoreum_S39_bc34__testmultiplegenomes.RAST.CDS.1956 or Photobacterium_phosphoreum_S39_bc34__testmultiplegenomes.RAST.CDS.1959 or Photobacterium_phosphoreum_S39_bc34__testmultiplegenomes.RAST.CDS.1957.
- ATP + H+ + Diphosphate <=> ADP + Inorganic triphosphate in the cytosol. polyphosphate kinase (EC 2.7.4.1), encoded by Photobacterium_phosphoreum_S39_bc34__testmultiplegenomes.RAST.CDS.1263 or Photobacterium_phosphoreum_S39_bc34__testmultiplegenomes.RAST.CDS.1264.
- H2O + Inorganic triphosphate => 2 H+ + Phosphate + Diphosphate in the cytosol. Triphosphate phosphohydrolase (EC 3.6.1.1, 3.6.1.25), encoded by Photobacterium_phosphoreum_S39_bc34__testmultiplegenomes.RAST.CDS.1503.
- AMP + Inorganic triphosphate <=> ADP + Diphosphate in the cytosol. adenylate kinase Inorganic triphosphate, encoded by Photobacterium_phosphoreum_S39_bc34__testmultiplegenomes.RAST.CDS.979.
- 2 ATP + Reduced-Flavoproteins + 2 Cbi(II) <=> 3 H+ + 2 Inorganic triphosphate + 2 Adenosyl cobinamide + Oxidized-Flavoproteins in the cytosol. R_rxn42230 (EC 2.5.1.17), encoded by Photobacterium_phosphoreum_S39_bc34__testmultiplegenomes.RAST.CDS.1844 or Photobacterium_phosphoreum_S39_bc34__testmultiplegenomes.RAST.CDS.2823.
- ATP + D-Fructose => H+ + ADP + D-Fructose 6-phosphate in the cytosol. ATP D fructose 6 phosphotransferase (EC 2.7.1.1, 2.7.1.4), encoded by Photobacterium_phosphoreum_S39_bc34__testmultiplegenomes.RAST.CDS.4455.
- D-Glucose 6-phosphate <=> D-Fructose 6-phosphate in the cytosol. D glucose 6 phosphate aldose ketose isomerase (EC 5.3.1.9), encoded by Photobacterium_phosphoreum_S39_bc34__testmultiplegenomes.RAST.CDS.1593.
- D-Mannose 6-phosphate <=> D-Fructose 6-phosphate in the cytosol. D mannose 6 phosphate aldose ketose isomerase (EC 5.3.1.8), encoded by Photobacterium_phosphoreum_S39_bc34__testmultiplegenomes.RAST.CDS.2572.
- H2O + L-Cystathionine => Ammonium + Pyruvate + L-Homocysteine in the cytosol. Cystathionine L homocysteine lyase deaminating (EC 4.4.1.8), encoded by Photobacterium_phosphoreum_S39_bc34__testmultiplegenomes.RAST.CDS.497.
- Pyruvate + CTP => H+ + Phosphoenolpyruvate + CDP in the cytosol. CTP pyruvate 2 O phosphotransferase (EC 2.7.1.40), encoded by Photobacterium_phosphoreum_S39_bc34__testmultiplegenomes.RAST.CDS.4349 or Photobacterium_phosphoreum_S39_bc34__testmultiplegenomes.RAST.CDS.1519 or Photobacterium_phosphoreum_S39_bc34__testmultiplegenomes.RAST.CDS.787.
- CDP + grxr <=> H2O + DCDP + grxo in the cytosol. ribonucleoside diphosphate reductase CDP glutaredoxin, encoded by Photobacterium_phosphoreum_S39_bc34__testmultiplegenomes.RAST.CDS.778.
- 3'-Phosphoadenylyl sulfate + grxr <=> H+ + Adenosine 3',5'-bisphosphate + Sulfite + grxo in the cytosol. phosphoadenylyl sulfate reductase glutaredoxin (EC 1.8.4.8), encoded by Photobacterium_phosphoreum_S39_bc34__testmultiplegenomes.RAST.CDS.778.
- ADP + grxr <=> H2O + DADP + grxo in the cytosol. ribonucleoside diphosphate reductase ADP glutaredoxin, encoded by Photobacterium_phosphoreum_S39_bc34__testmultiplegenomes.RAST.CDS.778.
- H+ + GMP + DATP <=> GDP + DADP in the cytosol. Guanylate kinase, encoded by Photobacterium_phosphoreum_S39_bc34__testmultiplegenomes.RAST.CDS.1982.
- UDP + grxr <=> H2O + DUDP + grxo in the cytosol. ribonucleoside diphosphate reductase UDP glutaredoxin, encoded by Photobacterium_phosphoreum_S39_bc34__testmultiplegenomes.RAST.CDS.778.
- H2O + Adenosine 3',5'-bisphosphate => Phosphate + AMP in the cytosol. Adenosine 3 5 bisphosphate 3 phosphohydrolase (EC 3.1.3.7), encoded by Photobacterium_phosphoreum_S39_bc34__testmultiplegenomes.RAST.CDS.1706 or Photobacterium_phosphoreum_S39_bc34__testmultiplegenomes.RAST.CDS.1569 or Photobacterium_phosphoreum_S39_bc34__testmultiplegenomes.RAST.CDS.1705.
- Pyruvate + UTP => H+ + UDP + Phosphoenolpyruvate in the cytosol. UTP pyruvate 2 O phosphotransferase (EC 2.7.1.40), encoded by Photobacterium_phosphoreum_S39_bc34__testmultiplegenomes.RAST.CDS.4349 or Photobacterium_phosphoreum_S39_bc34__testmultiplegenomes.RAST.CDS.1519 or Photobacterium_phosphoreum_S39_bc34__testmultiplegenomes.RAST.CDS.787.
- H2O + 3-Phospho-D-glyceroyl phosphate => H+ + Phosphate + 3-Phospho-D-glycerate in the cytosol. 3 Phospho D glyceroyl phosphate phosphohydrolase (EC 3.6.1.7), encoded by Photobacterium_phosphoreum_S39_bc34__testmultiplegenomes.RAST.CDS.3220 or Photobacterium_phosphoreum_S39_bc34__testmultiplegenomes.RAST.CDS.53.
- Maltose + Acetyl-CoA => CoA + Acetyl-maltose in the cytosol. Acetyl CoA maltose O acetyltransferase (EC 2.3.1.79), encoded by Photobacterium_phosphoreum_S39_bc34__testmultiplegenomes.RAST.CDS.3379 or Photobacterium_phosphoreum_S39_bc34__testmultiplegenomes.RAST.CDS.3780.
- NAD+ + Dihydrolipoamide <=> H+ + NADH + Lipoamide in the cytosol. Dihydrolipoamide NAD plus oxidoreductase (EC 1.8.1.4), encoded by Photobacterium_phosphoreum_S39_bc34__testmultiplegenomes.RAST.CDS.2233.
- NAD+ + 3-Hydroxy-2-methylpropanoate <=> H+ + NADH + 2-Methyl-3-oxopropanoate in the cytosol. 3 Hydroxy 2 methylpropanoate NAD plus oxidoreductase (EC 1.1.1.31), encoded by Photobacterium_phosphoreum_S39_bc34__testmultiplegenomes.RAST.CDS.1868 or Photobacterium_phosphoreum_S39_bc34__testmultiplegenomes.RAST.CDS.1048.
- O-Succinylbenzoyl-CoA => CoA + 1,4-Dihydroxy-2-naphthoate in the cytosol. O Succinylbenzoyl CoA 1 4 dihydroxy 2 naphthoate lyase (EC 4.1.3.36), encoded by Photobacterium_phosphoreum_S39_bc34__testmultiplegenomes.RAST.CDS.472.
- Hydroxy ethyl Thiamin diphosphate + 2-Oxobutanoate <=> Thiamine diphosphate + (S)-2-Aceto-2-hydroxybutanoate in the cytosol. S 2 Aceto 2 hydroxybutanoate pyruvate lyase carboxylating (EC 2.2.1.6), encoded by (Photobacterium_phosphoreum_S39_bc34__testmultiplegenomes.RAST.CDS.1816 or Photobacterium_phosphoreum_S39_bc34__testmultiplegenomes.RAST.CDS.1522) and (Photobacterium_phosphoreum_S39_bc34__testmultiplegenomes.RAST.CDS.1523 or Photobacterium_phosphoreum_S39_bc34__testmultiplegenomes.RAST.CDS.1815).
- 40.1102 ATP + 35.5403 H2O + 0.00280616 Thiamine diphosphate + 0.00280616 Riboflavin + 0.00280616 NAD+ + 0.00280616 Fe2+ + 0.00280616 Iron (Fe3+) + 0.00280616 NADP+ + 0.219088 L-Glutamate + 0.219088 L-Glutamine + 0.00280616 Reduced glutathione + 0.00280616 CoA + 0.0908319 UTP + 0.00280616 FMN + 0.00280616 FAD + 0.00280616 Pyridoxal 5'-phosphate + 0.127801 L-Methionine + 0.00280616 S-Adenosyl-L-methionine + 0.179456 L-Serine + 0.427934 L-Alanine + 0.00280616 Protoheme + 0.135407 GTP + 0.200831 L-Aspartate + 0.50987 Glycine + 0.00280616 UDP-N-acetyl-D-glucosamine + 0.285438 L-Lysine + 0.200831 L-Asparagine + 0.0841036 CTP + 0.00280616 Sulfate + 0.246697 L-Arginine + 0.0472019 L-Tryptophan + 0.154519 L-Phenylalanine + 0.120677 L-Tyrosine + 0.211073 L-Threonine + 0.0761465 L-Cysteine + 0.00280616 5,6,7,8-Tetrahydrofolate + 0.00280616 10-Formyltetrahydrofolate + 0.00280616 5-Methyltetrahydrofolate + 0.00280616 Biotin + 0.375389 L-Leucine + 0.0193551 DATP + 0.00280616 Putrescine + 0.0792636 L-Histidine + 0.352233 L-Valine + 0.184355 L-Proline + 0.00280616 Adenosylcobalamin + 0.0126897 DGTP + 0.00280616 Spermidine + 0.0193551 DTTP + 0.241799 L-Isoleucine + 0.0126897 DCTP + 0.00280616 Siroheme + 0.0250106 Undecaprenyl diphosphate + 0.00280616 Manganese + 0.00280616 Zinc + 0.00280616 Potassium + 0.00280616 ACP + 0.00280616 Calcium + 0.00280616 Copper + 0.00280616 Magnesium + 0.0311453 Phosphatidylethanolamine (dioctadecanoyl, n-C18:0) + 0.0311453 Phosphatidylglycerol (dioctadecanoyl, n-C18:0) + 0.00280616 Chloride + 0.00280616 Co2+ + 0.00280616 Ubiquinone-8 + 0.00280616 Menaquinone 8 + 0.00280616 2-Demethylmenaquinone 8 + 0.0250106 Core oligosaccharide lipid A + 0.0250106 PGP + 0.0311453 Cardiolipin (tetraoctadecanoyl, n-C18:0) + proteinsynth + dnarep + rnatrans => 40 H+ + 40 ADP + 39.9972 Phosphate + Biomass: total + 0.484608 Diphosphate + 0.00280616 5,6-Dimethylbenzimidazole + 0.00280616 Cobinamide + 0.00280616 Apoprotein + 0.0250106 PGPm1 in the cytosol. GramNegativeBiomass auto biomass, no gene assigned.
- Undecaprenyl-diphospho-N-acetylmuramoyl-(N-acetylglucosamine)-L-ala-D-glu-meso-2,6-diaminopimeloyl-D-ala-D-ala + PGPm1 <=> Undecaprenyl diphosphate + PGP in the cytosol. Peptidoglycan subunit synthesis, encoded by Photobacterium_phosphoreum_S39_bc34__testmultiplegenomes.RAST.CDS.2255 or Photobacterium_phosphoreum_S39_bc34__testmultiplegenomes.RAST.CDS.2056 or Photobacterium_phosphoreum_S39_bc34__testmultiplegenomes.RAST.CDS.4478 or Photobacterium_phosphoreum_S39_bc34__testmultiplegenomes.RAST.CDS.4146.
- ATP + H2O + Selenomethionine => H+ + Phosphate + Diphosphate + Se-Adenosylselenomethionine in the cytosol. ATP L selenomethione S adenosyltransferase (EC 2.5.1.6), encoded by Photobacterium_phosphoreum_S39_bc34__testmultiplegenomes.RAST.CDS.2277.
- ATP + Ammonium + Undecaprenyl-diphospho-N-acetylmuramoyl-(N-acetylglucosamine)-L-alanyl-D-glutamyl-L-lysyl-D-alanyl-D-alanine => H+ + ADP + Phosphate + Undecaprenyl-diphospho-N-acetylmuramoyl-(N-acetylglucosamine)-L-alanyl-D-glutaminyl-L-lysyl-D-alanyl-D-alanine in the cytosol. Undecaprenyl diphospho N acetylmuramoyl N acetylglucosamine (EC 6.3.1.2), encoded by Photobacterium_phosphoreum_S39_bc34__testmultiplegenomes.RAST.CDS.1729.
- ATP + Ammonium + Undecaprenyl-diphospho-N-acetylmuramoyl-(N-acetylglucosamine)-L-ala-D-glu-meso-2,6-diaminopimeloyl-D-ala-D-ala => H+ + ADP + Phosphate + Undecaprenyl-diphospho-N-acetylmuramoyl-(N-acetylglucosamine)-L-alanyl-D-glutaminyl-meso-2,6-diaminopimeloyl-D-alanyl-D-alanine in the cytosol. Undecaprenyl diphospho N acetylmuramoyl N acetylglucosamine (EC 6.3.1.2), encoded by Photobacterium_phosphoreum_S39_bc34__testmultiplegenomes.RAST.CDS.1729.
- Isopentenyl diphosphate + All trans Pentaprenyl diphosphate => H+ + Diphosphate + All trans Hexaprenyl diphosphate in the cytosol. R05613 (EC 2.5.1.-, 2.5.1.33), encoded by Photobacterium_phosphoreum_S39_bc34__testmultiplegenomes.RAST.CDS.1552.
- Isopentenyl diphosphate + All trans Hexaprenyl diphosphate => H+ + Diphosphate + All-trans-Heptaprenyl diphosphate in the cytosol. R05612 (EC 2.5.1.-, 2.5.1.30), encoded by Photobacterium_phosphoreum_S39_bc34__testmultiplegenomes.RAST.CDS.1552.
- 2 O2 + NADH + 2 Nitric oxide => H+ + NAD+ + 2 Nitrate in the cytosol. nitric oxide NADPH2 oxygen oxidoreductase (EC 1.14.12.17), encoded by Photobacterium_phosphoreum_S39_bc34__testmultiplegenomes.RAST.CDS.1607.
- 2 O2 + NADPH + 2 Nitric oxide => H+ + NADP+ + 2 Nitrate in the cytosol. nitric oxide NADPH2 oxygen oxidoreductase (EC 1.14.12.17), encoded by Photobacterium_phosphoreum_S39_bc34__testmultiplegenomes.RAST.CDS.1607.
- H2O + 5-Hydroxyisourate => H+ + CO2 + alltn_R in the cytosol. R06063, encoded by unknown gene.
- H2O + 5-Hydroxyisourate => H+ + CO2 + Allantoin in the cytosol. R06064, encoded by unknown gene.
- ATP + CoA + Fatty acid (Iso-C14:0) => Diphosphate + AMP + itdcoa in the cytosol. FACOAL140ISO (EC 6.2.1.3), encoded by Photobacterium_phosphoreum_S39_bc34__testmultiplegenomes.RAST.CDS.930 or Photobacterium_phosphoreum_S39_bc34__testmultiplegenomes.RAST.CDS.4165 or Photobacterium_phosphoreum_S39_bc34__testmultiplegenomes.RAST.CDS.927 or Photobacterium_phosphoreum_S39_bc34__testmultiplegenomes.RAST.CDS.1524.
- Glycerol 3-phosphate + itdcoa => CoA + 1itdecg3p in the cytosol. isotetradecanoyl glycerol 3 phosphate O acyltransferase (EC 2.3.1.15), encoded by Photobacterium_phosphoreum_S39_bc34__testmultiplegenomes.RAST.CDS.1954.
- ATP + CoA + Fatty acid (Anteiso-C15:0) => Diphosphate + AMP + aipdcoa in the cytosol. FACOAL150anteiso (EC 6.2.1.3), encoded by Photobacterium_phosphoreum_S39_bc34__testmultiplegenomes.RAST.CDS.1524 or Photobacterium_phosphoreum_S39_bc34__testmultiplegenomes.RAST.CDS.4165 or Photobacterium_phosphoreum_S39_bc34__testmultiplegenomes.RAST.CDS.930 or Photobacterium_phosphoreum_S39_bc34__testmultiplegenomes.RAST.CDS.927.
- Glycerol 3-phosphate + aipdcoa => CoA + 1aipdecg3p in the cytosol. anteisopentadecanoyl glycerol 3 phosphate O acyltransferase (EC 2.3.1.15), encoded by Photobacterium_phosphoreum_S39_bc34__testmultiplegenomes.RAST.CDS.1954.
- ATP + CoA + Fatty acid (Iso-C15:0) => Diphosphate + AMP + ipdcoa in the cytosol. FACOAL150ISO (EC 6.2.1.3), encoded by Photobacterium_phosphoreum_S39_bc34__testmultiplegenomes.RAST.CDS.1524 or Photobacterium_phosphoreum_S39_bc34__testmultiplegenomes.RAST.CDS.927 or Photobacterium_phosphoreum_S39_bc34__testmultiplegenomes.RAST.CDS.930 or Photobacterium_phosphoreum_S39_bc34__testmultiplegenomes.RAST.CDS.4165.
- Glycerol 3-phosphate + ipdcoa => CoA + 1ipdecg3p in the cytosol. isopentadecanoyl glycerol 3 phosphate O acyltransferase (EC 2.3.1.15), encoded by Photobacterium_phosphoreum_S39_bc34__testmultiplegenomes.RAST.CDS.1954.
- ATP + CoA + Fatty acid (iso-C16:0) => Diphosphate + AMP + ihdcoa in the cytosol. FACOAL160ISO (EC 6.2.1.3), encoded by Photobacterium_phosphoreum_S39_bc34__testmultiplegenomes.RAST.CDS.927 or Photobacterium_phosphoreum_S39_bc34__testmultiplegenomes.RAST.CDS.930 or Photobacterium_phosphoreum_S39_bc34__testmultiplegenomes.RAST.CDS.4165 or Photobacterium_phosphoreum_S39_bc34__testmultiplegenomes.RAST.CDS.1524.
- Glycerol 3-phosphate + ihdcoa => CoA + 1ihdecg3p in the cytosol. isohexadecanoyl glycerol 3 phosphate O acyltransferase (EC 2.3.1.15), encoded by Photobacterium_phosphoreum_S39_bc34__testmultiplegenomes.RAST.CDS.1954.
- ATP + CoA + Fatty acid (Anteiso-C17:0) => Diphosphate + AMP + aihpdcoa in the cytosol. FACOAL170anteiso (EC 6.2.1.3), encoded by Photobacterium_phosphoreum_S39_bc34__testmultiplegenomes.RAST.CDS.930 or Photobacterium_phosphoreum_S39_bc34__testmultiplegenomes.RAST.CDS.4165 or Photobacterium_phosphoreum_S39_bc34__testmultiplegenomes.RAST.CDS.927 or Photobacterium_phosphoreum_S39_bc34__testmultiplegenomes.RAST.CDS.1524.
- Glycerol 3-phosphate + aihpdcoa => CoA + 1aihpdecg3p in the cytosol. anteisoheptadecanoyl glycerol 3 phosphate O acyltransferase (EC 2.3.1.15), encoded by Photobacterium_phosphoreum_S39_bc34__testmultiplegenomes.RAST.CDS.1954.
- ATP + CoA + Fatty acid (Iso-C17:0) => Diphosphate + AMP + ihpdcoa in the cytosol. FACOAL170ISO (EC 6.2.1.3), encoded by Photobacterium_phosphoreum_S39_bc34__testmultiplegenomes.RAST.CDS.1524 or Photobacterium_phosphoreum_S39_bc34__testmultiplegenomes.RAST.CDS.927 or Photobacterium_phosphoreum_S39_bc34__testmultiplegenomes.RAST.CDS.4165 or Photobacterium_phosphoreum_S39_bc34__testmultiplegenomes.RAST.CDS.930.
- Glycerol 3-phosphate + ihpdcoa => CoA + 1ihpdecg3p in the cytosol. isoheptadecanoyl glycerol 3 phosphate O acyltransferase (EC 2.3.1.15), encoded by Photobacterium_phosphoreum_S39_bc34__testmultiplegenomes.RAST.CDS.1954.
- H+ + NADH + 2-C-methyl-D-erythritol 2,4-cyclodiphosphate => H2O + NAD+ + 1-hydroxy-2-methyl-2-(E)-butenyl 4-diphosphate in the cytosol. 2C methyl D erythritol 2 4 cyclodiphosphate dehydratase, encoded by unknown gene.
- 4-methyl-3-hydroxy-hexanoyl-ACP <=> H2O + 4mthex2eACP in the cytosol. 4 methyl 3 hydroxy hexanoyl ACP hydro lyase (EC 4.2.1.0), encoded by Photobacterium_phosphoreum_S39_bc34__testmultiplegenomes.RAST.CDS.2436 or Photobacterium_phosphoreum_S39_bc34__testmultiplegenomes.RAST.CDS.385.
- 6m3hocACP <=> H2O + 6mtoct2eACP in the cytosol. 6 methyl 3 hydroxy octanoyl ACP hydro lyase (EC 4.2.1.0), encoded by Photobacterium_phosphoreum_S39_bc34__testmultiplegenomes.RAST.CDS.385.
- 8m3hdcaACP <=> H2O + 8mtdec2eACP in the cytosol. 8 methyl 3 hydroxy decanoyl ACP hydro lyase (EC 4.2.1.0), encoded by Photobacterium_phosphoreum_S39_bc34__testmultiplegenomes.RAST.CDS.385.
- 10m3hddcaACP <=> H2O + 10mtddec2eACP in the cytosol. 10 methyl 3 hydroxy dodecanoyl ACP hydro lyase (EC 4.2.1.0), encoded by Photobacterium_phosphoreum_S39_bc34__testmultiplegenomes.RAST.CDS.2436 or Photobacterium_phosphoreum_S39_bc34__testmultiplegenomes.RAST.CDS.385.
- 12m3hmyrsACP <=> H2O + 12mtmrs2eACP in the cytosol. 12 methyl 3 hydroxy tetra decanoyl ACP hydro lyase (EC 4.2.1.0), encoded by Photobacterium_phosphoreum_S39_bc34__testmultiplegenomes.RAST.CDS.385.
- 14m3hpalmACP <=> H2O + 14mtpalm2eACP in the cytosol. 14 methyl 3 hydroxy hexa decanoyl ACP hydro lyase (EC 4.2.1.0), encoded by Photobacterium_phosphoreum_S39_bc34__testmultiplegenomes.RAST.CDS.2436 or Photobacterium_phosphoreum_S39_bc34__testmultiplegenomes.RAST.CDS.385.
- 5m3hhexACP <=> H2O + 5mthex2eACP in the cytosol. 5 methyl 3 hydroxy hexanoyl ACP hydro lyase (EC 4.2.1.0), encoded by Photobacterium_phosphoreum_S39_bc34__testmultiplegenomes.RAST.CDS.2436 or Photobacterium_phosphoreum_S39_bc34__testmultiplegenomes.RAST.CDS.385.
- 7m3hocACP <=> H2O + 7mtoct2eACP in the cytosol. 7 methyl 3 hydroxy octanoyl ACP hydro lyase (EC 4.2.1.0), encoded by Photobacterium_phosphoreum_S39_bc34__testmultiplegenomes.RAST.CDS.2436 or Photobacterium_phosphoreum_S39_bc34__testmultiplegenomes.RAST.CDS.385.
- 9m3hdcaACP <=> H2O + 9mtdec2eACP in the cytosol. 9 methyl 3 hydroxy decanoyl ACP hydro lyase (EC 4.2.1.0), encoded by Photobacterium_phosphoreum_S39_bc34__testmultiplegenomes.RAST.CDS.385.
- 11m3hddcaACP <=> H2O + 11mtddec2eACP in the cytosol. 11 methyl 3 hydroxy dodecanoyl ACP hydro lyase (EC 4.2.1.0), encoded by Photobacterium_phosphoreum_S39_bc34__testmultiplegenomes.RAST.CDS.385 or Photobacterium_phosphoreum_S39_bc34__testmultiplegenomes.RAST.CDS.2436.
- 13m3hmyrsACP <=> H2O + 13mtmrs2eACP in the cytosol. 13 methyl 3 hydroxy tetra decanoyl ACP hydro lyase (EC 4.2.1.0), encoded by Photobacterium_phosphoreum_S39_bc34__testmultiplegenomes.RAST.CDS.385.
- 15m3hpalmACP <=> H2O + 15mtpalm2eACP in the cytosol. 15 methyl 3 hydroxy hexa decanoyl ACP hydro lyase (EC 4.2.1.0), encoded by Photobacterium_phosphoreum_S39_bc34__testmultiplegenomes.RAST.CDS.385 or Photobacterium_phosphoreum_S39_bc34__testmultiplegenomes.RAST.CDS.2436.
- CoA + Myristoyl-ACP (n-C14:0ACP) <=> Tetradecanoyl-CoA (n-C14:0CoA) + ACP in the cytosol. Acyl carrier protein acetyltransferase, encoded by Photobacterium_phosphoreum_S39_bc34__testmultiplegenomes.RAST.CDS.2832.
- H+ + CoA + Octadecanoyl-ACP (n-C18:0ACP) <=> ACP + Stearoyl-CoA (n-C18:0CoA) in the cytosol. stearyl ACP acyl carrier protein transferase (EC 2.3.1.3), encoded by Photobacterium_phosphoreum_S39_bc34__testmultiplegenomes.RAST.CDS.2832.
- ATP + ACP + Tetradecenoate (n-C14:1) => 2 H+ + Diphosphate + AMP + Cis-tetradec-7-enoyl-[acyl-carrier protein] (n-C14:1) in the cytosol. acyl acyl carrier protein synthetase n C14 1 (EC 6.2.1.20), encoded by Photobacterium_phosphoreum_S39_bc34__testmultiplegenomes.RAST.CDS.2834 or Photobacterium_phosphoreum_S39_bc34__testmultiplegenomes.RAST.CDS.4225 or Photobacterium_phosphoreum_S39_bc34__testmultiplegenomes.RAST.CDS.4226.
- 2 H+ + Glycerol 3-phosphate + Cis-tetradec-7-enoyl-[acyl-carrier protein] (n-C14:1) => ACP + 1-tetradec-7-enoyl-sn-glycerol 3-phosphate in the cytosol. glycerol 3 phosphate acyltransferase C14 1 (EC 2.3.1.15), encoded by Photobacterium_phosphoreum_S39_bc34__testmultiplegenomes.RAST.CDS.1954 or (Photobacterium_phosphoreum_S39_bc34__testmultiplegenomes.RAST.CDS.2834 or Photobacterium_phosphoreum_S39_bc34__testmultiplegenomes.RAST.CDS.4225 or Photobacterium_phosphoreum_S39_bc34__testmultiplegenomes.RAST.CDS.4226).
- H2O + 1-tetradec-7-enoyl-sn-glycerol 3-phosphate => 2 H+ + Glycerol 3-phosphate + Tetradecenoate (n-C14:1) in the cytosol. Lysophospholipase L1 2 acylglycerophosphotidate n C14 1 periplasm (EC 3.1.1.5), encoded by Photobacterium_phosphoreum_S39_bc34__testmultiplegenomes.RAST.CDS.4010 or Photobacterium_phosphoreum_S39_bc34__testmultiplegenomes.RAST.CDS.1927.
- Glycerol 3-phosphate + Dodecanoyl-ACP (n-C12:0ACP) => ACP + 1-dodecanoyl-sn-glycerol 3-phosphate in the cytosol. glycerol 3 phosphate acyltransferase C12 0 (EC 2.3.1.15), encoded by Photobacterium_phosphoreum_S39_bc34__testmultiplegenomes.RAST.CDS.1954 or (Photobacterium_phosphoreum_S39_bc34__testmultiplegenomes.RAST.CDS.2834 or Photobacterium_phosphoreum_S39_bc34__testmultiplegenomes.RAST.CDS.4226 or Photobacterium_phosphoreum_S39_bc34__testmultiplegenomes.RAST.CDS.4225).
- H2O + 1-dodecanoyl-sn-glycerol 3-phosphate <=> H+ + Glycerol 3-phosphate + Dodecanoate (n-C12:0) in the cytosol. Lysophospholipase L1 2 acylglycerophosphotidate n C12 0 periplasm (EC 3.1.1.5), encoded by Photobacterium_phosphoreum_S39_bc34__testmultiplegenomes.RAST.CDS.1927 or Photobacterium_phosphoreum_S39_bc34__testmultiplegenomes.RAST.CDS.4010.
- ATP + ACP + Dodecanoate (n-C12:0) => H+ + Diphosphate + AMP + Dodecanoyl-ACP (n-C12:0ACP) in the cytosol. laurate acyl carrier protein ligase (EC 6.2.1.20), encoded by (Photobacterium_phosphoreum_S39_bc34__testmultiplegenomes.RAST.CDS.4225 or Photobacterium_phosphoreum_S39_bc34__testmultiplegenomes.RAST.CDS.4226 or Photobacterium_phosphoreum_S39_bc34__testmultiplegenomes.RAST.CDS.2834) or (Photobacterium_phosphoreum_S39_bc34__testmultiplegenomes.RAST.CDS.2681 or Photobacterium_phosphoreum_S39_bc34__testmultiplegenomes.RAST.CDS.3905).
- H2O + 1-Acyl-sn-glycero-3-phosphoethanolamine (n-C12:0) <=> H+ + Sn-Glycero-3-phosphoethanolamine + Dodecanoate (n-C12:0) in the cytosol. Lysophospholipase L1 2 acylglycerophosphoethanolamine n C12 0 periplasm (EC 3.1.1.5), encoded by Photobacterium_phosphoreum_S39_bc34__testmultiplegenomes.RAST.CDS.4010 or Photobacterium_phosphoreum_S39_bc34__testmultiplegenomes.RAST.CDS.1927.
- H2O + 1-Acyl-sn-glycero-3-phosphoglycerol (n-C12:0) <=> H+ + Dodecanoate (n-C12:0) + Glycerophosphoglycerol in the cytosol. Lysophospholipase L1 2 acylglycerophosphoglycerol n C12 0 periplasm (EC 3.1.1.5), encoded by Photobacterium_phosphoreum_S39_bc34__testmultiplegenomes.RAST.CDS.4010 or Photobacterium_phosphoreum_S39_bc34__testmultiplegenomes.RAST.CDS.1927.
- H2O + 2-dodecanoyl-sn-glycerol 3-phosphate <=> 2 H+ + Glycerol 3-phosphate + Dodecanoate (n-C12:0) in the cytosol. Lysophospholipase L2 2 acylglycerophosphotidate n C12 0 (EC 3.1.1.5), encoded by Photobacterium_phosphoreum_S39_bc34__testmultiplegenomes.RAST.CDS.1927 or Photobacterium_phosphoreum_S39_bc34__testmultiplegenomes.RAST.CDS.4010.
- H2O + 2-Acyl-sn-glycero-3-phosphoethanolamine (n-C12:0) <=> H+ + Sn-Glycero-3-phosphoethanolamine + Dodecanoate (n-C12:0) in the cytosol. Lysophospholipase L2 2 acylglycerophosphoethanolamine n C12 0 (EC 3.1.1.5), encoded by Photobacterium_phosphoreum_S39_bc34__testmultiplegenomes.RAST.CDS.1927 or Photobacterium_phosphoreum_S39_bc34__testmultiplegenomes.RAST.CDS.4010.
- H2O + 2-Acyl-sn-glycero-3-phosphoglycerol (n-C12:0) <=> H+ + Dodecanoate (n-C12:0) + Glycerophosphoglycerol in the cytosol. Lysophospholipase L2 2 acylglycerophosphoglycerol n C12 0 (EC 3.1.1.5), encoded by Photobacterium_phosphoreum_S39_bc34__testmultiplegenomes.RAST.CDS.1927 or Photobacterium_phosphoreum_S39_bc34__testmultiplegenomes.RAST.CDS.4010.
- H2O + Glycerophosphoglycerol => H+ + Glycerol 3-phosphate + Glycerol in the cytosol. Glycerophosphodiester phosphodiesterase (EC 3.1.4.46), encoded by Photobacterium_phosphoreum_S39_bc34__testmultiplegenomes.RAST.CDS.3350.
- Glycerol 3-phosphate + Myristoyl-ACP (n-C14:0ACP) => ACP + 1-tetradecanoyl-sn-glycerol 3-phosphate in the cytosol. glycerol 3 phosphate acyltransferase C14 0 (EC 2.3.1.15), encoded by Photobacterium_phosphoreum_S39_bc34__testmultiplegenomes.RAST.CDS.1954.
- H+ + Myristoyl-ACP (n-C14:0ACP) + 1-tetradecanoyl-sn-glycerol 3-phosphate => ACP + 1,2-ditetradecanoyl-sn-glycerol 3-phosphate in the cytosol. 1 tetradecanoyl sn glycerol 3 phosphate O acyltransferase n C14 0 (EC 2.3.1.51), encoded by Photobacterium_phosphoreum_S39_bc34__testmultiplegenomes.RAST.CDS.1490 or Photobacterium_phosphoreum_S39_bc34__testmultiplegenomes.RAST.CDS.1491.
- ATP + Hexadecanoate (n-C16:0) + ACP => 2 H+ + Diphosphate + AMP + Palmitoyl-ACP (n-C16:0ACP) in the cytosol. palmitate acyl carrier protein ligase (EC 6.2.1.20), encoded by Photobacterium_phosphoreum_S39_bc34__testmultiplegenomes.RAST.CDS.2681 or Photobacterium_phosphoreum_S39_bc34__testmultiplegenomes.RAST.CDS.3905.
- Palmitoyl-ACP (n-C16:0ACP) + Malonyl-[acyl-carrier protein] => CO2 + ACP + 3ooctdecACP in the cytosol. 3 Oxooctodecanoyl ACP malonyl acyl carrier protein C acyltransferase decarboxylating (EC 2.3.1.0), encoded by Photobacterium_phosphoreum_S39_bc34__testmultiplegenomes.RAST.CDS.2644 or (Photobacterium_phosphoreum_S39_bc34__testmultiplegenomes.RAST.CDS.2835 or Photobacterium_phosphoreum_S39_bc34__testmultiplegenomes.RAST.CDS.3440) or Photobacterium_phosphoreum_S39_bc34__testmultiplegenomes.RAST.CDS.4235 or Photobacterium_phosphoreum_S39_bc34__testmultiplegenomes.RAST.CDS.4222.
- H+ + NADPH + 3ooctdecACP <=> NADP+ + 3hoctdecACP in the cytosol. 3 Hydroxyoctodecanoyl ACP NADP plus oxidoreductase (EC 1.1.1.0), encoded by Photobacterium_phosphoreum_S39_bc34__testmultiplegenomes.RAST.CDS.2833.
- 3hoctdecACP <=> H2O + Trans-octadec-2-enoyl-[acyl-carrier protein] in the cytosol. trans Octodec 2 enoyl ACP hydro lyase (EC 4.2.1.0), encoded by Photobacterium_phosphoreum_S39_bc34__testmultiplegenomes.RAST.CDS.2436.
- (R)-3-Hydroxyoctadecanoyl-[acyl-carrier protein] <=> H2O + Trans-octadec-2-enoyl-[acyl-carrier protein] in the cytosol. 3 hydroxyacyl acyl carrier protein dehydratase n C18 0 (EC 4.2.1.61), encoded by Photobacterium_phosphoreum_S39_bc34__testmultiplegenomes.RAST.CDS.2436.
- ATP + ACP + Hexadecenoate (n-C16:1) => 2 H+ + Diphosphate + AMP + Cis-hexadec-9-enoyl-[acyl-carrier protein] (n-C16:1) in the cytosol. acyl acyl carrier protein synthetase n C16 1 (EC 6.2.1.20), encoded by (Photobacterium_phosphoreum_S39_bc34__testmultiplegenomes.RAST.CDS.2681 or Photobacterium_phosphoreum_S39_bc34__testmultiplegenomes.RAST.CDS.3905) or (Photobacterium_phosphoreum_S39_bc34__testmultiplegenomes.RAST.CDS.4225 or Photobacterium_phosphoreum_S39_bc34__testmultiplegenomes.RAST.CDS.4226 or Photobacterium_phosphoreum_S39_bc34__testmultiplegenomes.RAST.CDS.2834).
- 2 H+ + Glycerol 3-phosphate + Cis-hexadec-9-enoyl-[acyl-carrier protein] (n-C16:1) => ACP + 1-hexadec-9-enoyl-sn-glycerol 3-phosphate in the cytosol. glycerol 3 phosphate acyltransferase C16 1 (EC 2.3.1.15), encoded by Photobacterium_phosphoreum_S39_bc34__testmultiplegenomes.RAST.CDS.1954.
- H2O + 1-hexadec-9-enoyl-sn-glycerol 3-phosphate <=> 2 H+ + Glycerol 3-phosphate + Hexadecenoate (n-C16:1) in the cytosol. Lysophospholipase L1 2 acylglycerophosphotidate n C16 1 periplasm (EC 3.1.1.5), encoded by Photobacterium_phosphoreum_S39_bc34__testmultiplegenomes.RAST.CDS.1927 or Photobacterium_phosphoreum_S39_bc34__testmultiplegenomes.RAST.CDS.4010.
- 2 H+ + Glycerol 3-phosphate + Palmitoyl-ACP (n-C16:0ACP) => ACP + 1-hexadecanoyl-sn-glycerol 3-phosphate in the cytosol. glycerol 3 phosphate acyltransferase C16 0 (EC 2.3.1.15), encoded by Photobacterium_phosphoreum_S39_bc34__testmultiplegenomes.RAST.CDS.1954 or (Photobacterium_phosphoreum_S39_bc34__testmultiplegenomes.RAST.CDS.4226 or Photobacterium_phosphoreum_S39_bc34__testmultiplegenomes.RAST.CDS.4225 or Photobacterium_phosphoreum_S39_bc34__testmultiplegenomes.RAST.CDS.2834).
- H2O + 1-hexadecanoyl-sn-glycerol 3-phosphate <=> 2 H+ + Glycerol 3-phosphate + Hexadecanoate (n-C16:0) in the cytosol. Lysophospholipase L1 2 acylglycerophosphotidate n C16 0 periplasm (EC 3.1.1.5), encoded by Photobacterium_phosphoreum_S39_bc34__testmultiplegenomes.RAST.CDS.4010 or Photobacterium_phosphoreum_S39_bc34__testmultiplegenomes.RAST.CDS.1927.
- H+ + Glycerol 3-phosphate + Octadecanoyl-ACP (n-C18:0ACP) => ACP + 1-octadecanoyl-sn-glycerol 3-phosphate in the cytosol. glycerol 3 phosphate acyltransferase C18 0 (EC 2.3.1.15), encoded by Photobacterium_phosphoreum_S39_bc34__testmultiplegenomes.RAST.CDS.1954.
- H2O + 1-octadecanoyl-sn-glycerol 3-phosphate <=> H+ + Glycerol 3-phosphate + Octadecanoate (n-C18:0) in the cytosol. Lysophospholipase L1 2 acylglycerophosphotidate n C18 0 periplasm (EC 3.1.1.5), encoded by Photobacterium_phosphoreum_S39_bc34__testmultiplegenomes.RAST.CDS.4010 or Photobacterium_phosphoreum_S39_bc34__testmultiplegenomes.RAST.CDS.1927.
- 2 H+ + Glycerol 3-phosphate + Cis-octadec-11-enoyl-[acyl-carrier protein] (n-C18:1) => ACP + 1-octadec-11-enoyl-sn-glycerol 3-phosphate in the cytosol. glycerol 3 phosphate acyltransferase C18 1 (EC 2.3.1.15), encoded by Photobacterium_phosphoreum_S39_bc34__testmultiplegenomes.RAST.CDS.1954.
- H+ + 1-octadec-11-enoyl-sn-glycerol 3-phosphate + Cis-octadec-11-enoyl-[acyl-carrier protein] (n-C18:1) => ACP + 1,2-dioctadec-11-enoyl-sn-glycerol 3-phosphate in the cytosol. 1 octadec 7 enoyl sn glycerol 3 phosphate O acyltransferase n C18 1 (EC 2.3.1.51), encoded by Photobacterium_phosphoreum_S39_bc34__testmultiplegenomes.RAST.CDS.1491 or Photobacterium_phosphoreum_S39_bc34__testmultiplegenomes.RAST.CDS.1490.
- ATP + ACP + Octanoate (n-C8:0) => H+ + Diphosphate + AMP + Octanoyl-ACP (n-C8:0ACP) in the cytosol. RXN 5741c (EC 6.2.1.20, 6.2.1.47), encoded by Photobacterium_phosphoreum_S39_bc34__testmultiplegenomes.RAST.CDS.3905 or Photobacterium_phosphoreum_S39_bc34__testmultiplegenomes.RAST.CDS.2681.
- ATP + 1,2-Diacyl-sn-glycerol (dioctadec-11-enoyl, n-C18:1) <=> ADP + 1,2-dioctadec-11-enoyl-sn-glycerol 3-phosphate in the cytosol. diacylglycerol kinase n C18 1 (EC 2.7.1.107), encoded by Photobacterium_phosphoreum_S39_bc34__testmultiplegenomes.RAST.CDS.3075.
- CTP + 1,2-dioctadec-11-enoyl-sn-glycerol 3-phosphate => H+ + Diphosphate + CDP-1,2-dioctadec-11-enoylglycerol in the cytosol. CDP diacylglycerol synthetase n C18 1 (EC 2.7.7.41), encoded by Photobacterium_phosphoreum_S39_bc34__testmultiplegenomes.RAST.CDS.2430.
- Glycerol 3-phosphate + CDP-1,2-dioctadec-11-enoylglycerol <=> CMP + Phosphatidylglycerophosphate (dioctadec-11-enoyl, n-C18:1) in the cytosol. Phosphatidylglycerol synthase n C18 1 (EC 2.7.8.5), encoded by Photobacterium_phosphoreum_S39_bc34__testmultiplegenomes.RAST.CDS.22.
- H2O + Phosphatidylglycerophosphate (dioctadec-11-enoyl, n-C18:1) => H+ + Phosphate + Phosphatidylglycerol (dioctadec-11-enoyl, n-C18:1) in the cytosol. phosphatidylglycerol phosphate phosphatase periplasm n C18 1 (EC 3.1.3.27), encoded by Photobacterium_phosphoreum_S39_bc34__testmultiplegenomes.RAST.CDS.1201 or Photobacterium_phosphoreum_S39_bc34__testmultiplegenomes.RAST.CDS.449.
- L-Serine + CDP-1,2-dioctadec-11-enoylglycerol => 2 H+ + CMP + Phosphatidylserine (dioctadec-11-enoyl, n-C18:1) in the cytosol. Phosphatidylserine syntase n C18 1 (EC 2.7.8.8), encoded by Photobacterium_phosphoreum_S39_bc34__testmultiplegenomes.RAST.CDS.1695.
- 2 H+ + Phosphatidylserine (dioctadec-11-enoyl, n-C18:1) => CO2 + Phosphatidylethanolamine (dioctadec-11-enoyl, n-C18:1) in the cytosol. Phosphatidylserine decarboxylase n C18 1 (EC 4.1.1.65), encoded by Photobacterium_phosphoreum_S39_bc34__testmultiplegenomes.RAST.CDS.1622 or Photobacterium_phosphoreum_S39_bc34__testmultiplegenomes.RAST.CDS.284 or Photobacterium_phosphoreum_S39_bc34__testmultiplegenomes.RAST.CDS.533.
- H2O + 1-octadec-11-enoyl-sn-glycerol 3-phosphate <=> 2 H+ + Glycerol 3-phosphate + Octadecenoate (n-C18:1) in the cytosol. Lysophospholipase L1 2 acylglycerophosphotidate n C18 1 periplasm (EC 3.1.1.5), encoded by Photobacterium_phosphoreum_S39_bc34__testmultiplegenomes.RAST.CDS.1927 or Photobacterium_phosphoreum_S39_bc34__testmultiplegenomes.RAST.CDS.4010.
- Glycerol 3-phosphate + Menaquinone 8 => Dihydroxyacetone phosphate + Menaquinol 8 in the cytosol. glycerol 3 phosphate dehydrogenase menaquinone 8 (EC 1.1.99.5), encoded by Photobacterium_phosphoreum_S39_bc34__testmultiplegenomes.RAST.CDS.1950 or (Photobacterium_phosphoreum_S39_bc34__testmultiplegenomes.RAST.CDS.2987 and Photobacterium_phosphoreum_S39_bc34__testmultiplegenomes.RAST.CDS.2986).
- H2O + Dihydroxyacetone phosphate => Phosphate + Dihydroxyacetone in the cytosol. Glycerone phosphate phosphohydrolase (EC 3.1.3.1, 3.1.3.2), encoded by Photobacterium_phosphoreum_S39_bc34__testmultiplegenomes.RAST.CDS.663.
- Menaquinol 8 + Dimethyl sulfoxide <=> H2O + Menaquinone 8 + Dimethyl sulfide in the cytosol. Dimethyl sulfoxide reductase Menaquinol 8, encoded by Photobacterium_phosphoreum_S39_bc34__testmultiplegenomes.RAST.CDS.677 or Photobacterium_phosphoreum_S39_bc34__testmultiplegenomes.RAST.CDS.679 or Photobacterium_phosphoreum_S39_bc34__testmultiplegenomes.RAST.CDS.678.
- 2-Demethylmenaquinol 8 + Dimethyl sulfoxide <=> H2O + Dimethyl sulfide + 2-Demethylmenaquinone 8 in the cytosol. Dimethyl sulfoxide reductase Demethylmenaquinol 8, encoded by Photobacterium_phosphoreum_S39_bc34__testmultiplegenomes.RAST.CDS.677 or Photobacterium_phosphoreum_S39_bc34__testmultiplegenomes.RAST.CDS.679 or Photobacterium_phosphoreum_S39_bc34__testmultiplegenomes.RAST.CDS.678.
- Fumarate + 2-Demethylmenaquinol 8 <=> Succinate + 2-Demethylmenaquinone 8 in the cytosol. fumarate reductase (EC 1.3.99.1), encoded by Photobacterium_phosphoreum_S39_bc34__testmultiplegenomes.RAST.CDS.1627 and Photobacterium_phosphoreum_S39_bc34__testmultiplegenomes.RAST.CDS.1628 and Photobacterium_phosphoreum_S39_bc34__testmultiplegenomes.RAST.CDS.956 and Photobacterium_phosphoreum_S39_bc34__testmultiplegenomes.RAST.CDS.955.
- H+ + NADH + 2-Demethylmenaquinone 8 => NAD+ + 2-Demethylmenaquinol 8 in the cytosol. quinone reductase (EC 1.6.5.2, 1.6.5.3), encoded by Photobacterium_phosphoreum_S39_bc34__testmultiplegenomes.RAST.CDS.1272 or Photobacterium_phosphoreum_S39_bc34__testmultiplegenomes.RAST.CDS.3029 or Photobacterium_phosphoreum_S39_bc34__testmultiplegenomes.RAST.CDS.760 or Photobacterium_phosphoreum_S39_bc34__testmultiplegenomes.RAST.CDS.2813.
- H+ + 2-Demethylmenaquinol 8 + Trimethylamine N-oxide <=> H2O + 2-Demethylmenaquinone 8 + Trimethylamine in the cytosol. Trimethylamine N oxide reductase demethylmenaquinol 8, encoded by Photobacterium_phosphoreum_S39_bc34__testmultiplegenomes.RAST.CDS.677 or Photobacterium_phosphoreum_S39_bc34__testmultiplegenomes.RAST.CDS.679 or Photobacterium_phosphoreum_S39_bc34__testmultiplegenomes.RAST.CDS.678.
- H+ + Menaquinol 8 + Trimethylamine N-oxide <=> H2O + Menaquinone 8 + Trimethylamine in the cytosol. Trimethylamine N oxide reductase menaquinol 8, encoded by (Photobacterium_phosphoreum_S39_bc34__testmultiplegenomes.RAST.CDS.732 or Photobacterium_phosphoreum_S39_bc34__testmultiplegenomes.RAST.CDS.3016 or Photobacterium_phosphoreum_S39_bc34__testmultiplegenomes.RAST.CDS.133) or (Photobacterium_phosphoreum_S39_bc34__testmultiplegenomes.RAST.CDS.3017 or Photobacterium_phosphoreum_S39_bc34__testmultiplegenomes.RAST.CDS.134 or Photobacterium_phosphoreum_S39_bc34__testmultiplegenomes.RAST.CDS.733 or Photobacterium_phosphoreum_S39_bc34__testmultiplegenomes.RAST.CDS.2875).
- dhor_S + Menaquinone 8 => Orotate + Menaquinol 8 in the cytosol. dihydroorotic acid menaquinone 8 (EC 1.3.3.1), encoded by Photobacterium_phosphoreum_S39_bc34__testmultiplegenomes.RAST.CDS.378.
- Fumarate + Menaquinol 8 <=> Succinate + Menaquinone 8 in the cytosol. fumarate reductase (EC 1.3.99.1), encoded by Photobacterium_phosphoreum_S39_bc34__testmultiplegenomes.RAST.CDS.1627 and Photobacterium_phosphoreum_S39_bc34__testmultiplegenomes.RAST.CDS.956 and Photobacterium_phosphoreum_S39_bc34__testmultiplegenomes.RAST.CDS.955 and Photobacterium_phosphoreum_S39_bc34__testmultiplegenomes.RAST.CDS.1628.
- L-Lactate + Menaquinone 8 => Pyruvate + Menaquinol 8 in the cytosol. L Lactate dehydrogenase menaquinone (EC 1.1.2.3), encoded by Photobacterium_phosphoreum_S39_bc34__testmultiplegenomes.RAST.CDS.344.
- H+ + NADH + Menaquinone 8 => NAD+ + Menaquinol 8 in the cytosol. NADH dehydrogenase menaquinone 8 0 protons (EC 1.6.5.3), encoded by Photobacterium_phosphoreum_S39_bc34__testmultiplegenomes.RAST.CDS.760 or Photobacterium_phosphoreum_S39_bc34__testmultiplegenomes.RAST.CDS.2813 or Photobacterium_phosphoreum_S39_bc34__testmultiplegenomes.RAST.CDS.1272 or Photobacterium_phosphoreum_S39_bc34__testmultiplegenomes.RAST.CDS.3029.
- H+ + Succinate + L-Cystathionine <=> L-Cysteine + O-Succinyl-L-homoserine in the cytosol. R02508 (EC 2.5.1.48), encoded by Photobacterium_phosphoreum_S39_bc34__testmultiplegenomes.RAST.CDS.2046.
- H2O + glycys <=> Glycine + L-Cysteine in the cytosol. Gly Cys aminopeptidase (EC 3.4.11.2), encoded by Photobacterium_phosphoreum_S39_bc34__testmultiplegenomes.RAST.CDS.2424 or Photobacterium_phosphoreum_S39_bc34__testmultiplegenomes.RAST.CDS.375 or (Photobacterium_phosphoreum_S39_bc34__testmultiplegenomes.RAST.CDS.3035 or Photobacterium_phosphoreum_S39_bc34__testmultiplegenomes.RAST.CDS.1471) or (Photobacterium_phosphoreum_S39_bc34__testmultiplegenomes.RAST.CDS.1235 or Photobacterium_phosphoreum_S39_bc34__testmultiplegenomes.RAST.CDS.1234).
- H2O + L glycinylglutamate <=> L-Glutamate + Glycine in the cytosol. methionyl aminopeptidase, encoded by Photobacterium_phosphoreum_S39_bc34__testmultiplegenomes.RAST.CDS.2424 or Photobacterium_phosphoreum_S39_bc34__testmultiplegenomes.RAST.CDS.375 or (Photobacterium_phosphoreum_S39_bc34__testmultiplegenomes.RAST.CDS.1471 or Photobacterium_phosphoreum_S39_bc34__testmultiplegenomes.RAST.CDS.3035) or (Photobacterium_phosphoreum_S39_bc34__testmultiplegenomes.RAST.CDS.1235 or Photobacterium_phosphoreum_S39_bc34__testmultiplegenomes.RAST.CDS.1234).